Organism: Cupriavidus necator H16. Proteins placed by automatic annotation (unreviewed entries).

Sub-pathway: UDP-alpha-D-glucuronate from UDP-alpha-D-glucose
Step 1 of 1: UDP-glucose 6-dehydrogenase (EC 1.1.1.22). Genes: ugd (H16_A0802, Q0KDH2)
  UDP-alpha-D-glucose + 2 NAD(+) + H2O = UDP-alpha-D-glucuronate + 2 NADH + 3 H(+) [RHEA:23596]

Pathway: UDP-alpha-D-glucuronate biosynthesis (nucleotide-sugar biosynthesis) in Cupriavidus necator H16.
